# RNA processing > RNA homeostasis > Exosome complex > associated co-factor activities > exoribonuclease (RRP44a)

Organism: Glycine max
Source: MapMan bin assignment (MapMan store resource 533)

Genes assigned to this bin (2):
- LOC100782456 (exosome complex exonuclease RRP44 homolog A)
- LOC100806652 (exosome complex exonuclease RRP44 homolog A)

Identifier: 16.4.2.2.2
Parent bin: RNA processing > RNA homeostasis > Exosome complex > associated co-factor activities
